# Protein biosynthesis > translation initiation > Pre-Initiation Complex (PIC) module > eIF3 mRNA-to-PIC binding complex > component eIF3b

Organism: Cenchrus purpureus
Source: MapMan bin assignment (PLAZA 5.0)

Genes assigned to this bin (7):
GWHGAORA028392, GWHGAORA008340, GWHGAORA052722, GWHGAORA033265, GWHGAORA048134, GWHGAORA048831, GWHGAORA007697

Identifier: 17.4.1.3.2
Parent bin: Protein biosynthesis > translation initiation > Pre-Initiation Complex (PIC) module > eIF3 mRNA-to-PIC binding complex
